# Lipoic acid metabolism - Shewanella maritima
KEGG pathway smai00785
Organism: Shewanella maritima (Prokaryotes > Bacteria > other Gammaproteobacteria > Shewanella)
Genes are placed on KEGG's reference pathway by orthology. The organism may not use every step.
Class: Metabolism > Metabolism of cofactors and vitamins

Pyruvate oxidation, pyruvate => acetyl-CoA (module M00307, complete in this genome):
1. Pyruvate + Thiamin diphosphate => 2-(alpha-Hydroxyethyl)thiamine diphosphate. Pyruvate + Thiamin diphosphate <=> 2-(alpha-Hydroxyethyl)thiamine diphosphate + CO2 (R00014, EC 1.2.4.1). Catalysed by pyruvate dehydrogenase E1 component: aceE (EXU30_11510).
2. 2-(alpha-Hydroxyethyl)thiamine diphosphate + Enzyme N6-(lipoyl)lysine <=> [Dihydrolipoyllysine-residue acetyltransferase] S-acetyldihydrolipoyllysine + Thiamin diphosphate (R03270, EC 1.2.4.1). Catalysed by pyruvate dehydrogenase E1 component: aceE.
3. [Dihydrolipoyllysine-residue acetyltransferase] S-acetyldihydrolipoyllysine => Acetyl-CoA + Enzyme N6-(dihydrolipoyl)lysine. Acetyl-CoA + Enzyme N6-(dihydrolipoyl)lysine <=> CoA + [Dihydrolipoyllysine-residue acetyltransferase] S-acetyldihydrolipoyllysine (R02569, EC 2.3.1.12). Catalysed by pyruvate dehydrogenase E2 component (dihydrolipoyllysine-residue acetyltransferase): aceF (EXU30_11515).
  Alternative to steps 1-3: Pyruvate => Acetyl-CoA. Pyruvate + CoA + NAD+ <=> Acetyl-CoA + CO2 + NADH + H+ (R00209, EC 1.2.1.104). Catalysed by pyruvate dehydrogenase E1 component: aceE; dihydrolipoyl dehydrogenase: lpdA (EXU30_11520); pyruvate dehydrogenase E2 component (dihydrolipoyllysine-residue acetyltransferase): aceF.
4. Enzyme N6-(dihydrolipoyl)lysine <=> Enzyme N6-(lipoyl)lysine. Enzyme N6-(dihydrolipoyl)lysine + NAD+ <=> Enzyme N6-(lipoyl)lysine + NADH + H+ (R07618, EC 1.8.1.4). Catalysed by dihydrolipoyl dehydrogenase: lpdA.

Lipoic acid biosynthesis, plants and bacteria, octanoyl-ACP => dihydrolipoyl-E2/H (module M00881, complete in this genome):
1. Octanoyl-[acp] => [Lipoyl-carrier protein E2]-N6-octanoyl-L-lysine. Octanoyl-[acp] + Lipoyl-carrier protein E2 <=> [Lipoyl-carrier protein E2]-N6-octanoyl-L-lysine + Acyl-carrier protein (R12427, EC 2.3.1.181). Catalysed by lipoyl(octanoyl) transferase: lipB (EXU30_06235).
2. [Lipoyl-carrier protein E2]-N6-octanoyl-L-lysine => Enzyme N6-(dihydrolipoyl)lysine. [Lipoyl-carrier protein E2]-N6-octanoyl-L-lysine + [Fe-S] cluster scaffold protein carrying a [4Fe-4S]2+ cluster + 2 S-Adenosyl-L-methionine + 2 Reduced [2Fe-2S] ferredoxin + 8 H+ <=> Enzyme N6-(dihydrolipoyl)lysine + [Fe-S] cluster scaffold protein + 2 Hydrogen sulfide + 4 Fe2+ + 2 L-Methionine + 2 5'-Deoxyadenosine + 2 Oxidized [2Fe-2S] ferredoxin (R12423, EC 2.8.1.8). Catalysed by lipoyl synthase: lipA (EXU30_06240).
3. From the substrate of step 1: Octanoyl-[acp] => [Glycine cleavage system H]-N6-octanoyl-L-lysine. Octanoyl-[acp] + Glycine cleavage system H <=> [Glycine cleavage system H]-N6-octanoyl-L-lysine + Acyl-carrier protein (R12428, EC 2.3.1.181). Catalysed by lipoyl(octanoyl) transferase: lipB.
4. [Glycine cleavage system H]-N6-octanoyl-L-lysine => Dihydrolipoylprotein. [Glycine cleavage system H]-N6-octanoyl-L-lysine + [Fe-S] cluster scaffold protein carrying a [4Fe-4S]2+ cluster + 2 S-Adenosyl-L-methionine + 2 Reduced [2Fe-2S] ferredoxin + 8 H+ <=> Dihydrolipoylprotein + [Fe-S] cluster scaffold protein + 2 Hydrogen sulfide + 4 Fe2+ + 2 L-Methionine + 2 5'-Deoxyadenosine + 2 Oxidized [2Fe-2S] ferredoxin (R12424, EC 2.8.1.8). Catalysed by lipoyl synthase: lipA.

Glycine cleavage system (module M00621, complete in this genome):
1. Glycine + Lipoylprotein <=> [Protein]-S8-aminomethyldihydrolipoyllysine + CO2 (R03425, EC 1.4.4.2). Catalysed by glycine cleavage system P protein (glycine dehydrogenase): gcvP (EXU30_14540).
2. [Protein]-S8-aminomethyldihydrolipoyllysine + Tetrahydrofolate <=> Dihydrolipoylprotein + 5,10-Methylenetetrahydrofolate + Ammonia (R04125, EC 2.1.2.10). Catalysed by glycine cleavage system T protein (aminomethyltransferase): gcvT (EXU30_14530).
3. Dihydrolipoylprotein <=> Lipoylprotein. Dihydrolipoylprotein + NAD+ <=> Lipoylprotein + NADH + H+ (R03815, EC 1.8.1.4). Catalysed by dihydrolipoyl dehydrogenase: lpdA.
4. From the substrate of step 2: Glycine + Tetrahydrofolate => Ammonia + 5,10-Methylenetetrahydrofolate. Glycine + Tetrahydrofolate + NAD+ <=> 5,10-Methylenetetrahydrofolate + Ammonia + CO2 + NADH + H+ (R01221, EC 1.4.1.27). Catalysed by glycine cleavage system P protein (glycine dehydrogenase): gcvP; dihydrolipoyl dehydrogenase: lpdA; glycine cleavage system T protein (aminomethyltransferase): gcvT; glycine cleavage system H protein: gcvH (EXU30_14535).

Further reactions:
  Links Enzyme N6-(dihydrolipoyl)lysine + 2-Methylpropanoyl-CoA and [Dihydrolipoyllysine-residue (2-methylpropanoyl)transferase] S-(2-methylpropanoyl)dihydrolipoyllysine. 2-Methylpropanoyl-CoA + Enzyme N6-(dihydrolipoyl)lysine <=> CoA + [Dihydrolipoyllysine-residue (2-methylpropanoyl)transferase] S-(2-methylpropanoyl)dihydrolipoyllysine (R02662, EC 2.3.1.168). Catalysed by 2-oxoisovalerate dehydrogenase E2 component (dihydrolipoyl transacylase): EXU30_19375.
  Links Enzyme N6-(dihydrolipoyl)lysine + (S)-2-Methylbutanoyl-CoA and [Dihydrolipoyllysine-residue (2-methylpropanoyl)transferase] S-(2-methylbutanoyl)dihydrolipoyllysine. (S)-2-Methylbutanoyl-CoA + Enzyme N6-(dihydrolipoyl)lysine <=> CoA + [Dihydrolipoyllysine-residue (2-methylpropanoyl)transferase] S-(2-methylbutanoyl)dihydrolipoyllysine (R03174, EC 2.3.1.168). Catalysed by 2-oxoisovalerate dehydrogenase E2 component (dihydrolipoyl transacylase): EXU30_19375.
  Links Enzyme N6-(dihydrolipoyl)lysine + 3-Methylbutanoyl-CoA and [Dihydrolipoyllysine-residue (2-methylpropanoyl)transferase] S-(3-methylbutanoyl)dihydrolipoyllysine. 3-Methylbutanoyl-CoA + Enzyme N6-(dihydrolipoyl)lysine <=> CoA + [Dihydrolipoyllysine-residue (2-methylpropanoyl)transferase] S-(3-methylbutanoyl)dihydrolipoyllysine (R04097, EC 2.3.1.168). Catalysed by 2-oxoisovalerate dehydrogenase E2 component (dihydrolipoyl transacylase): EXU30_19375.
  2-Oxoglutarate + Thiamin diphosphate => 3-Carboxy-1-hydroxypropyl-ThPP. 2-Oxoglutarate + Thiamin diphosphate <=> 3-Carboxy-1-hydroxypropyl-ThPP + CO2 (R00621, EC 1.2.4.2). Catalysed by 2-oxoglutarate dehydrogenase E1 component: sucA (EXU30_00810).
  3-Carboxy-1-hydroxypropyl-ThPP + Enzyme N6-(lipoyl)lysine <=> [Dihydrolipoyllysine-residue succinyltransferase] S-succinyldihydrolipoyllysine + Thiamin diphosphate (R03316, EC 1.2.4.2). Catalysed by 2-oxoglutarate dehydrogenase E1 component: sucA.
  Links Thiamin diphosphate + 3-Methyl-2-oxobutanoic acid and 2-Methyl-1-hydroxypropyl-ThPP. 3-Methyl-2-oxobutanoic acid + Thiamin diphosphate <=> 2-Methyl-1-hydroxypropyl-ThPP + CO2 (R07599, EC 1.2.4.4). Catalysed by 2-oxoisovalerate dehydrogenase E1 component subunit alpha: EXU30_19365; 2-oxoisovalerate dehydrogenase E1 component subunit beta: EXU30_19370.
  Links 2-Methyl-1-hydroxypropyl-ThPP + Enzyme N6-(lipoyl)lysine and Thiamin diphosphate + [Dihydrolipoyllysine-residue (2-methylpropanoyl)transferase] S-(2-methylpropanoyl)dihydrolipoyllysine. 2-Methyl-1-hydroxypropyl-ThPP + Enzyme N6-(lipoyl)lysine <=> [Dihydrolipoyllysine-residue (2-methylpropanoyl)transferase] S-(2-methylpropanoyl)dihydrolipoyllysine + Thiamin diphosphate (R07600, EC 1.2.4.4). Catalysed by 2-oxoisovalerate dehydrogenase E1 component subunit alpha: EXU30_19365; 2-oxoisovalerate dehydrogenase E1 component subunit beta: EXU30_19370.
  Links Thiamin diphosphate + 4-Methyl-2-oxopentanoate and 3-Methyl-1-hydroxybutyl-ThPP. 4-Methyl-2-oxopentanoate + Thiamin diphosphate <=> 3-Methyl-1-hydroxybutyl-ThPP + CO2 (R07601, EC 1.2.4.4). Catalysed by 2-oxoisovalerate dehydrogenase E1 component subunit alpha: EXU30_19365; 2-oxoisovalerate dehydrogenase E1 component subunit beta: EXU30_19370.
  Links 3-Methyl-1-hydroxybutyl-ThPP + Enzyme N6-(lipoyl)lysine and Thiamin diphosphate + [Dihydrolipoyllysine-residue (2-methylpropanoyl)transferase] S-(3-methylbutanoyl)dihydrolipoyllysine. 3-Methyl-1-hydroxybutyl-ThPP + Enzyme N6-(lipoyl)lysine <=> [Dihydrolipoyllysine-residue (2-methylpropanoyl)transferase] S-(3-methylbutanoyl)dihydrolipoyllysine + Thiamin diphosphate (R07602, EC 1.2.4.4). Catalysed by 2-oxoisovalerate dehydrogenase E1 component subunit alpha: EXU30_19365; 2-oxoisovalerate dehydrogenase E1 component subunit beta: EXU30_19370.
  Links Thiamin diphosphate + (S)-3-Methyl-2-oxopentanoic acid and 2-Methyl-1-hydroxybutyl-ThPP. (S)-3-Methyl-2-oxopentanoic acid + Thiamin diphosphate <=> 2-Methyl-1-hydroxybutyl-ThPP + CO2 (R07603, EC 1.2.4.4). Catalysed by 2-oxoisovalerate dehydrogenase E1 component subunit alpha: EXU30_19365; 2-oxoisovalerate dehydrogenase E1 component subunit beta: EXU30_19370.
  Links 2-Methyl-1-hydroxybutyl-ThPP + Enzyme N6-(lipoyl)lysine and Thiamin diphosphate + [Dihydrolipoyllysine-residue (2-methylpropanoyl)transferase] S-(2-methylbutanoyl)dihydrolipoyllysine. 2-Methyl-1-hydroxybutyl-ThPP + Enzyme N6-(lipoyl)lysine <=> [Dihydrolipoyllysine-residue (2-methylpropanoyl)transferase] S-(2-methylbutanoyl)dihydrolipoyllysine + Thiamin diphosphate (R07604, EC 1.2.4.4). Catalysed by 2-oxoisovalerate dehydrogenase E1 component subunit alpha: EXU30_19365; 2-oxoisovalerate dehydrogenase E1 component subunit beta: EXU30_19370.
  [Dihydrolipoyllysine-residue succinyltransferase] S-glutaryldihydrolipoyllysine => Enzyme N6-(dihydrolipoyl)lysine + Glutaryl-CoA. Glutaryl-CoA + Enzyme N6-(dihydrolipoyl)lysine <=> CoA + [Dihydrolipoyllysine-residue succinyltransferase] S-glutaryldihydrolipoyllysine (R02571, EC 2.3.1.61). Catalysed by 2-oxoglutarate dehydrogenase E2 component (dihydrolipoamide succinyltransferase): odhB (EXU30_00805).
  [Dihydrolipoyllysine-residue succinyltransferase] S-succinyldihydrolipoyllysine => Succinyl-CoA + Enzyme N6-(dihydrolipoyl)lysine. Succinyl-CoA + Enzyme N6-(dihydrolipoyl)lysine <=> CoA + [Dihydrolipoyllysine-residue succinyltransferase] S-succinyldihydrolipoyllysine (R02570, EC 2.3.1.61). Catalysed by 2-oxoglutarate dehydrogenase E2 component (dihydrolipoamide succinyltransferase): odhB.

Modules complete in this genome:
  Glycine cleavage system (M00621)
  Pyruvate oxidation, pyruvate => acetyl-CoA (M00307)
  Lipoic acid biosynthesis, plants and bacteria, octanoyl-ACP => dihydrolipoyl-E2/H (M00881)
